Membrane Lipid Metabolism in Pelagibacterium halotolerans B2
Subsystem of EMBL GEMs Pelagibacterium halotolerans B2, a genome-scale metabolic model of Pelagibacterium halotolerans B2. It holds 56 reactions and 27 genes.
The model file names no subsystems; reactions are grouped by the subsystem or pathway that their identifiers have in BiGG, VMH, KEGG or MetaCyc, so a group may be only a fragment of its pathway.

- Butanoyl-CoA + FAD ⇌ Crotonoyl-CoA + FADH2 in the cytosol. Acyl-CoA dehydrogenase (butanoyl-CoA) (EC 1.3.99.3), encoded by WP_014131270.1 or WP_014131683.1.
- (S)-3-Hydroxybutanoyl-CoA ⇌ Crotonoyl-CoA + H2O in the cytosol. 3-hydroxyacyl-CoA dehydratase (3-hydroxybutanoyl-CoA) (EC 4.2.1.55), encoded by WP_014131479.1 or WP_014131682.1 or WP_041528953.1 or WP_083824093.1 or WP_083824228.1.
- FAD + Hexanoyl-CoA (n-C6:0CoA) ⇌ FADH2 + Trans-Hex-2-enoyl-CoA in the cytosol. Acyl-CoA dehydrogenase (hexanoyl-CoA) (EC 1.3.99.3), encoded by WP_014131270.1 or WP_014131683.1.
- (S)-3-Hydroxyhexanoyl-CoA ⇌ H2O + Trans-Hex-2-enoyl-CoA in the cytosol. 3-hydroxyacyl-CoA dehydratase (3-hydroxyhexanoyl-CoA) (EC 4.2.1.74), encoded by WP_014131479.1 or WP_014131682.1 or WP_041528953.1 or WP_083824093.1 or WP_083824228.1.
- FAD + Octanoyl-CoA (n-C8:0CoA) ⇌ FADH2 + Trans-Oct-2-enoyl-CoA in the cytosol. Acyl-CoA dehydrogenase (octanoyl-CoA) (EC 1.3.99.3), encoded by WP_014131683.1.
- (S)-3-Hydroxyoctanoyl-CoA ⇌ H2O + Trans-Oct-2-enoyl-CoA in the cytosol. 3-hydroxyacyl-CoA dehydratase (3-hydroxyoctanoyl-CoA) (EC 4.2.1.74), encoded by WP_014131479.1 or WP_014131682.1 or WP_041528953.1 or WP_083824093.1 or WP_083824228.1.
- Dodecanoyl-CoA (n-C12:0CoA) + FAD → Trans-Dodec-2-enoyl-CoA + FADH2 in the cytosol. Acyl-CoA dehydrogenase (dodecanoyl-CoA) (EC 1.3.99.3), encoded by WP_014131683.1.
- (S)-3-Hydroxydodecanoyl-CoA ⇌ Trans-Dodec-2-enoyl-CoA + H2O in the cytosol. 3-hydroxyacyl-CoA dehydratase (3-hydroxydodecanoyl-CoA) (EC 4.2.1.74), encoded by WP_014131479.1 or WP_014131682.1 or WP_041528953.1 or WP_083824093.1.
- FAD + Tetradecanoyl-CoA (n-C14:0CoA) ⇌ FADH2 + Trans-Tetradec-2-enoyl-CoA in the cytosol. Acyl-CoA dehydrogenase (tetradecanoyl-CoA) (EC 1.3.99.3), encoded by WP_014131683.1.
- Tetradecenoyl-CoA (n-C14:1CoA) ⇌ Trans-Tetradec-2-enoyl-CoA in the cytosol. 3-cis-2-trans-enoyl-CoA isomerase (EC 5.3.3.8), encoded by WP_014131479.1 or WP_014131682.1 or WP_014132310.1 or WP_041528953.1 or WP_083824093.1.
- (S)-3-Hydroxytetradecanoyl-CoA ⇌ H2O + Trans-Tetradec-2-enoyl-CoA in the cytosol. 3-hydroxyacyl-CoA dehydratase (3-hydroxytetradecanoyl-CoA) (EC 4.2.1.74), encoded by WP_014131479.1 or WP_014131682.1 or WP_041528953.1 or WP_083824093.1 or WP_083824228.1.
- FAD + Stearoyl-CoA (n-C18:0CoA) ⇌ FADH2 + Trans-Octadec-2-enoyl-CoA in the cytosol. Acyl-CoA dehydrogenase (octadecanoyl-CoA), encoded by WP_014131683.1.
- Octadecenoyl-CoA (n-C18:1CoA) ⇌ Trans-Octadec-2-enoyl-CoA in the cytosol. 3-cis-2-trans-enoyl-CoA isomerase (EC 5.3.3.8), encoded by WP_014131479.1 or WP_014131682.1 or WP_014132310.1 or WP_041528953.1 or WP_083824093.1.
- (S)-3-Hydroxyoctadecanoyl-CoA ⇌ H2O + Trans-Octadec-2-enoyl-CoA in the cytosol. 3-hydroxyacyl-CoA dehydratase (3-hydroxyoctadecanoyl-CoA) (EC 4.2.1.134), encoded by WP_014131479.1 or WP_014131682.1 or WP_041528953.1 or WP_083824093.1.
- Hexadecenoyl-CoA (n-C16:1CoA) ⇌ Trans-Hexadec-2-enoyl-CoA in the cytosol. 3-cis-2-trans-enoyl-CoA isomerase (EC 5.3.3.8), encoded by WP_014131479.1 or WP_014131682.1 or WP_014132310.1 or WP_041528953.1 or WP_083824093.1.
- FAD + Palmitoyl-CoA (n-C16:0CoA) ⇌ FADH2 + Trans-Hexadec-2-enoyl-CoA in the cytosol. Acyl-CoA dehydrogenase (hexadecanoyl-CoA) (EC 1.3.99.3), encoded by WP_014131683.1.
- (S)-3-Hydroxyhexadecanoyl-CoA ⇌ H2O + Trans-Hexadec-2-enoyl-CoA in the cytosol. 3-hydroxyacyl-CoA dehydratase (3-hydroxyhexadecanoyl-CoA) (EC 4.2.1.74), encoded by WP_014131479.1 or WP_014131682.1 or WP_041528953.1 or WP_083824093.1 or WP_083824228.1.
- 2 Acetyl-CoA ⇌ Acetoacetyl-CoA + CoA in the cytosol. Acetyl-CoA C-acetyltransferase (EC 2.3.1.9), encoded by WP_014129449.1 or WP_014131482.1 or WP_014131681.1 or WP_041528723.1.
- Acetoacetyl-CoA + H+ + NADH ⇌ (S)-3-Hydroxybutanoyl-CoA + NAD+ in the cytosol. 3-hydroxyacyl-CoA dehydrogenase (acetoacetyl-CoA) (EC 1.1.1.35), encoded by WP_014131682.1.
- (S)-3-Hydroxybutanoyl-CoA + NAD+ → Acetoacetyl-CoA + H+ + NADH in the cytosol. 3-hydroxyacyl-CoA dehydrogenase (acetoacetyl-CoA) (EC 1.1.1.35), encoded by WP_014131481.1 or WP_014131682.1 or WP_014132310.1.
- Acetoacetyl-CoA + CoA → 2 Acetyl-CoA in the cytosol. 3-ketoacyl-CoA thiolase (EC 2.3.1.9), encoded by WP_014131681.1.
- Acetyl-CoA + Butanoyl-CoA ⇌ 3-Oxohexanoyl-CoA + CoA in the cytosol. Acetyl-CoA C-acyltransferase (butanoyl-CoA) (r) (EC 2.3.1.9), encoded by WP_014131482.1 or WP_014131681.1.
- 3-Oxohexanoyl-CoA + H+ + NADH ⇌ (S)-3-Hydroxyhexanoyl-CoA + NAD+ in the cytosol. 3-hydroxyacyl-CoA dehydrogenase (3-oxohexanoyl-CoA) (EC 1.1.1.35), encoded by WP_014131682.1.
- (S)-3-Hydroxyhexanoyl-CoA + NAD+ → 3-Oxohexanoyl-CoA + H+ + NADH in the cytosol. 3-hydroxyacyl-CoA dehydrogenase (3-oxohexanoyl-CoA) (EC 1.1.1.35), encoded by WP_014131481.1 or WP_014131682.1 or WP_014132310.1.
- Acetyl-CoA + Hexanoyl-CoA (n-C6:0CoA) ⇌ 3-Oxooctanoyl-CoA + CoA in the cytosol. Acetyl-CoA C-acyltransferase (hexanoyl-CoA) (r) (EC 2.3.1.9), encoded by WP_014131482.1 or WP_014131681.1.
- 3-Oxooctanoyl-CoA + H+ + NADH ⇌ (S)-3-Hydroxyoctanoyl-CoA + NAD+ in the cytosol. 3-hydroxyacyl-CoA dehydrogenase (3-oxooctanoyl-CoA) (EC 1.1.1.35), encoded by WP_014131682.1.
- (S)-3-Hydroxyoctanoyl-CoA + NAD+ → 3-Oxooctanoyl-CoA + H+ + NADH in the cytosol. 3-hydroxyacyl-CoA dehydrogenase (3-oxooctanoyl-CoA) (EC 1.1.1.35), encoded by WP_014131481.1 or WP_014131682.1 or WP_014132310.1.
- Acetyl-CoA + Octanoyl-CoA (n-C8:0CoA) ⇌ 3-Oxodecanoyl-CoA + CoA in the cytosol. Acetyl-CoA C-acyltransferase (octanoyl-CoA) (r) (EC 2.3.1.9), encoded by WP_014131482.1 or WP_014131681.1.
- 3-Oxodecanoyl-CoA + H+ + NADH ⇌ (S)-3-Hydroxydecanoyl-CoA + NAD+ in the cytosol. 3-hydroxyacyl-CoA dehydrogenase (3-oxodecanoyl-CoA) (EC 1.1.1.35), encoded by WP_014131682.1.
- (S)-3-Hydroxydecanoyl-CoA ⇌ Trans-Dec-2-enoyl-CoA + H2O in the cytosol. 3-hydroxyacyl-CoA dehydratase (3-hydroxydecanoyl-CoA) (EC 4.2.1.74), encoded by WP_014131479.1 or WP_014131682.1 or WP_041528953.1 or WP_083824093.1 or WP_083824228.1.
- Decanoyl-CoA (n-C10:0CoA) + FAD ⇌ Trans-Dec-2-enoyl-CoA + FADH2 in the cytosol. Acyl-CoA dehydrogenase (decanoyl-CoA) (EC 1.3.99.3), encoded by WP_014131683.1.
- (S)-3-Hydroxydecanoyl-CoA + NAD+ → 3-Oxodecanoyl-CoA + H+ + NADH in the cytosol. 3-hydroxyacyl-CoA dehydrogenase (3-oxodecanoyl-CoA) (EC 1.1.1.35), encoded by WP_014131481.1 or WP_014131682.1 or WP_014132310.1.
- Acetyl-CoA + Dodecanoyl-CoA (n-C12:0CoA) ⇌ 3-Oxotetradecanoyl-CoA + CoA in the cytosol. Acetyl-CoA C-acyltransferase (dodecanoyl-CoA) (r) (EC 2.3.1.9), encoded by WP_014131482.1 or WP_014131681.1.
- 3-Oxotetradecanoyl-CoA + H+ + NADH ⇌ (S)-3-Hydroxytetradecanoyl-CoA + NAD+ in the cytosol. 3-hydroxyacyl-CoA dehydrogenase (3-oxotetradecanoyl-CoA) (EC 1.1.1.35), encoded by WP_014131682.1.
- (S)-3-Hydroxytetradecanoyl-CoA + NAD+ → 3-Oxotetradecanoyl-CoA + H+ + NADH in the cytosol. 3-hydroxyacyl-CoA dehydrogenase (3-oxotetradecanoyl-CoA) (EC 1.1.1.35), encoded by WP_014131481.1 or WP_014131682.1 or WP_014132310.1.
- Acetyl-CoA + Tetradecanoyl-CoA (n-C14:0CoA) ⇌ 3-Oxohexadecanoyl-CoA + CoA in the cytosol. Acetyl-CoA C-acyltransferase (tetradecanoyl-CoA) (r) (EC 2.3.1.9), encoded by WP_014131482.1 or WP_014131681.1.
- 3-Oxohexadecanoyl-CoA + H+ + NADH ⇌ (S)-3-Hydroxyhexadecanoyl-CoA + NAD+ in the cytosol. 3-hydroxyacyl-CoA dehydrogenase (3-oxohexadecanoyl-CoA) (EC 1.1.1.35), encoded by WP_014131682.1.
- (S)-3-Hydroxyhexadecanoyl-CoA + NAD+ → 3-Oxohexadecanoyl-CoA + H+ + NADH in the cytosol. 3-hydroxyacyl-CoA dehydrogenase (3-oxohexadecanoyl-CoA) (EC 1.1.1.35), encoded by WP_014131481.1 or WP_014131682.1 or WP_014132310.1.
- 3-Oxooctadecanoyl-CoA + CoA ⇌ Acetyl-CoA + Palmitoyl-CoA (n-C16:0CoA) in the cytosol. Acetyl-CoA acyltransferase (hexadecanoyl-CoA), (r), encoded by WP_014131482.1 or WP_014131681.1.
- Acetyl-CoA + ATP + Bicarbonate → ADP + H+ + Malonyl-CoA + Phosphate in the cytosol. Acetyl-CoA carboxylase (EC 6.4.1.2), encoded by WP_014130719.1 and WP_014130720.1 and WP_014132057.1 and WP_014132626.1.
- Acyl carrier protein + Malonyl-CoA ⇌ CoA + Malonyl-[acyl-carrier protein] in the cytosol. Malonyl-CoA-ACP transacylase (EC 2.3.1.86), encoded by WP_014130197.1 or (WP_014130197.1 and WP_014130199.1).
- Acetoacetyl-ACP + 14 H+ + 4 Malonyl-[acyl-carrier protein] + 10 NADPH → 4 Acyl carrier protein + 4 CO2 + Dodecanoyl-ACP (n-C12:0ACP) + 5 H2O + 10 NADP+ in the cytosol. Fatty acid biosynthesis (n-C12:0), encoded by (WP_014129773.1 and WP_014130198.1 and WP_014132561.1 and WP_014132562.1) or (WP_014129773.1 and WP_014130198.1 and WP_014132562.1 and WP_041529116.1).
- Acyl carrier protein + Acetyl-CoA ⇌ Acetyl-ACP + CoA in the cytosol. Acetyl-CoA ACP transacylase (EC 2.3.1.86), encoded by WP_014130316.1 or WP_014132561.1 or WP_041529116.1.
- Acetyl-ACP + H+ + Malonyl-[acyl-carrier protein] → Acyl carrier protein + Acetoacetyl-ACP + CO2 in the cytosol. Beta-ketoacyl-ACP synthase (EC 2.3.1.86), encoded by WP_014130316.1 or WP_014132561.1 or WP_041529116.1.
- Acetoacetyl-ACP + 17 H+ + 5 Malonyl-[acyl-carrier protein] + 12 NADPH → 5 Acyl carrier protein + 5 CO2 + 6 H2O + Myristoyl-ACP (n-C14:0ACP) + 12 NADP+ in the cytosol. Fatty acid biosynthesis (n-C14:0), encoded by (WP_014129773.1 and WP_014130198.1 and WP_014132561.1 and WP_014132562.1) or (WP_014129773.1 and WP_014130198.1 and WP_014132562.1 and WP_041529116.1).
- Acetoacetyl-ACP + 20 H+ + 6 Malonyl-[acyl-carrier protein] + 14 NADPH → 6 Acyl carrier protein + 6 CO2 + 7 H2O + 14 NADP+ + Palmitoyl-ACP (n-C16:0ACP) in the cytosol. Fatty acid biosynthesis (n-C16:0), encoded by (WP_014129773.1 and WP_014130198.1 and WP_014132561.1 and WP_014132562.1) or (WP_014129773.1 and WP_014130198.1 and WP_014132562.1 and WP_041529116.1).
- Dodecanoyl-ACP (n-C12:0ACP) + 2 H+ + Malonyl-[acyl-carrier protein] + NADPH → (R)-3-Hydroxytetradecanoyl-[acyl-carrier protein] + Acyl carrier protein + CO2 + NADP+ in the cytosol. 3-hydroxy-myristoyl-ACP synthesis, encoded by (WP_014130198.1 and WP_014132561.1) or (WP_014130198.1 and WP_041529116.1).
- Acetyl-CoA + H+ + Malonyl-[acyl-carrier protein] → Acetoacetyl-ACP + CO2 + CoA in the cytosol. Beta-ketoacyl-ACP synthase (2) (EC 2.3.1.180), encoded by WP_014130316.1 or WP_041529116.1.
- H+ + Malonyl-[acyl-carrier protein] → Acetyl-ACP + CO2 in the cytosol. Malonyl-ACP decarboxylase (EC 4.1.1.87), encoded by WP_014130316.1 or WP_014130999.1 or WP_014132561.1 or WP_041529116.1.
- 3-Oxododecanoyl-CoA + CoA → Acetyl-CoA + Decanoyl-CoA (n-C10:0CoA) in the cytosol. Acetyl-CoA C-acyltransferase (decanoyl-CoA) (r) (EC 2.3.1.9), encoded by WP_014131482.1 or WP_014131681.1.
- H2O + 0.02 CDPdiacylglycerol (E coli) → CMP + 2 H+ + 0.02 Phosphatidate (E.coli) in the cytosol. CDP-Diacylglycerol pyrophostatase (Ecoli), no gene assigned.
- CTP + H+ + 0.02 Phosphatidate (E.coli) ⇌ Diphosphate + 0.02 CDPdiacylglycerol (E coli) in the cytosol. CDP-Diacylglycerol synthetase (Ecoli), encoded by WP_041528625.1.
- 3-Oxododecanoyl-CoA + H+ + NADH ⇌ (S)-3-Hydroxydodecanoyl-CoA + NAD+ in the cytosol. 3-hydroxyacyl-CoA dehydrogenase (3-oxododecanoyl-CoA) (EC 1.1.1.35), encoded by WP_014131682.1.
- (S)-3-Hydroxydodecanoyl-CoA + NAD+ → 3-Oxododecanoyl-CoA + H+ + NADH in the cytosol. 3-hydroxyacyl-CoA dehydrogenase (3-oxododecanoyl-CoA) (EC 1.1.1.35), encoded by WP_014131481.1 or WP_014131682.1 or WP_014132310.1.
- 3-Oxooctadecanoyl-CoA + H+ + NADH ⇌ (S)-3-Hydroxyoctadecanoyl-CoA + NAD+ in the cytosol. 3-hydroxyacyl-CoA dehydrogenase (3-oxooctadecanoyl-CoA), peroxisomal (EC 1.1.1.35), encoded by WP_014131682.1.
- (S)-3-Hydroxyoctadecanoyl-CoA + NAD+ → 3-Oxooctadecanoyl-CoA + H+ + NADH in the cytosol. 3-hydroxyacyl-CoA dehydrogenase (3-oxooctadecanoyl-CoA) (EC 1.1.1.35), encoded by WP_014131682.1 or WP_014132310.1.

Genes: WP_014129449.1, WP_014131482.1, WP_014131681.1, WP_041528723.1, WP_014130719.1, WP_014130720.1, WP_014132057.1, WP_014132626.1, WP_014131270.1, WP_014131683.1, WP_014130316.1, WP_014132561.1, WP_041529116.1, WP_014129773.1, WP_014130198.1, WP_014132562.1, WP_014131479.1, WP_014131682.1, WP_014132310.1, WP_041528953.1, WP_083824093.1, WP_041528625.1, WP_083824228.1, WP_014131481.1, WP_014130999.1, WP_014130197.1, WP_014130199.1